Organism: Zea mays
Source: MapMan bin assignment (PLAZA 5.0)

Genes assigned to this bin (2):
- LOC103646148 (serine/threonine-protein kinase GRIK1)
- LOC100216619 (uncharacterized LOC100216619)

MapMan bin: Multi-process regulation > SnRK1-kinase regulatory system > SnRK1-activating protein kinase (GRIK)
Identifier: 27.3.2
Parent bin: Multi-process regulation > SnRK1-kinase regulatory system
